Protoheme biosynthesis in Medicago truncatula

Class: Porphyrin-containing compound metabolism. Proteins placed by automatic annotation (unreviewed entries).

Sub-pathway: protoheme from protoporphyrin-IX
Step 1 of 1: protoporphyrin ferrochelatase (EC 4.98.1.1). Genes: MTR_3g104260 (G7J7L6), MTR_8g095320 (G7LGG4), MTR_4g019850 (A0A072UGV4), MTR_3g097290 (A0A072V0V2)
  heme b + 2 H(+) = protoporphyrin IX + Fe(2+) [RHEA:22584]
